Organism: Actinomadura geliboluensis. Proteins placed by automatic annotation (unreviewed entries).

Sub-pathway: IMP from hypoxanthine
Step 1 of 1: hypoxanthine phosphoribosyltransferase (EC 2.4.2.8). Genes: hpt (ETD96_22845, A0A5S4GST1)
  GMP + diphosphate = guanine + 5-phospho-alpha-D-ribose 1-diphosphate [RHEA:25424]
  IMP + diphosphate = hypoxanthine + 5-phospho-alpha-D-ribose 1-diphosphate [RHEA:17973]

Pathway: IMP biosynthesis via salvage pathway (purine metabolism) in Actinomadura geliboluensis.
